A KEGG organism pathway
Organism: Gimesia fumaroli (Prokaryotes > Bacteria > Planctomycetota > Gimesia)
Projected from a reference pathway through KEGG orthologs, so not all of it need apply to this organism.

[Reaction sequence 1]
(1) beta-D-Glucose 6-phosphate => D-Glucono-1,5-lactone 6-phosphate. beta-D-Glucose 6-phosphate + NADP+ <=> D-Glucono-1,5-lactone 6-phosphate + NADPH + H+ (R02736, EC 1.1.1.363, 1.1.1.49). Catalysed by glucose-6-phosphate 1-dehydrogenase: zwf (Enr17x_52370). Alternatively: beta-D-Glucose 6-phosphate + NAD+ <=> D-Glucono-1,5-lactone 6-phosphate + NADH + H+ (R10907, EC 1.1.1.363). Catalysed by glucose-6-phosphate 1-dehydrogenase: zwf.
(2) D-Glucono-1,5-lactone 6-phosphate => 6-Phospho-D-gluconate. D-Glucono-1,5-lactone 6-phosphate + H2O <=> 6-Phospho-D-gluconate (R02035, EC 3.1.1.31). Catalysed by 6-phosphogluconolactonase: pgl_1 (Enr17x_24330), pgl_2 (Enr17x_33020), pgl_3 (Enr17x_34890), pgl_4 (Enr17x_47780).
(3) 6-Phospho-D-gluconate => D-Ribulose 5-phosphate. 6-Phospho-D-gluconate + NADP+ <=> D-Ribulose 5-phosphate + CO2 + NADPH + H+ (R01528, EC 1.1.1.44). Catalysed by 6-phosphogluconate dehydrogenase: gndA (Enr17x_24250). Alternatively: 6-Phospho-D-gluconate + NAD+ <=> D-Ribulose 5-phosphate + CO2 + NADH + H+ (R10221, EC 1.1.1.343). Catalysed by 6-phosphogluconate dehydrogenase: gndA.
(4) D-Ribulose 5-phosphate <=> D-Xylulose 5-phosphate (R01529, EC 5.1.3.1). Catalysed by ribulose-phosphate 3-epimerase: rpe (Enr17x_26400).
(5) From the product of step 3: D-Ribulose 5-phosphate <=> D-Ribose 5-phosphate. D-Ribose 5-phosphate <=> D-Ribulose 5-phosphate (R01056, EC 5.3.1.6). Catalysed by ribose 5-phosphate isomerase B: ywlF_2 (Enr17x_12860), ywlF_1 (Enr17x_08900).
(6) D-Ribose 5-phosphate + D-Xylulose 5-phosphate <=> Sedoheptulose 7-phosphate + D-Glyceraldehyde 3-phosphate. Sedoheptulose 7-phosphate + D-Glyceraldehyde 3-phosphate <=> D-Ribose 5-phosphate + D-Xylulose 5-phosphate (R01641, EC 2.2.1.1). Catalysed by transketolase: tktA (Enr17x_52920), dxs_2 (Enr17x_52930).
(7) Sedoheptulose 7-phosphate + D-Glyceraldehyde 3-phosphate <=> D-Erythrose 4-phosphate + D-Fructose 6-phosphate (R08575, EC 2.2.1.2). Catalysed by transaldolase: tal_1 (Enr17x_24840).
(8) D-Erythrose 4-phosphate + D-Xylulose 5-phosphate <=> D-Fructose 6-phosphate + D-Glyceraldehyde 3-phosphate. D-Fructose 6-phosphate + D-Glyceraldehyde 3-phosphate <=> D-Erythrose 4-phosphate + D-Xylulose 5-phosphate (R01067, EC 2.2.1.1). Catalysed by transketolase: tktA, dxs_2.
(9) D-Fructose 6-phosphate <=> alpha-D-Glucose 6-phosphate. alpha-D-Glucose 6-phosphate <=> D-Fructose 6-phosphate (R13199, EC 5.3.1.9). Catalysed by glucose-6-phosphate isomerase: pgi (Enr17x_03210).
(10) alpha-D-Glucose 6-phosphate <=> beta-D-Glucose 6-phosphate (R02739, EC 5.3.1.9). Catalysed by glucose-6-phosphate isomerase: pgi.

[Reaction sequence 2 (genes listed for only part of it)]
(1) D-Ribulose 5-phosphate + Formaldehyde <=> D-arabino-Hex-3-ulose 6-phosphate (R05338, EC 4.1.2.43). Catalysed by 3-hexulose-6-phosphate synthase: hxlA (Enr17x_59870).
(2) D-arabino-Hex-3-ulose 6-phosphate <=> D-Fructose 6-phosphate. Reaction R05339. No gene is listed for this step.
(3) D-Fructose 6-phosphate => D-Fructose 1,6-bisphosphate. ATP + D-Fructose 6-phosphate <=> ADP + D-Fructose 1,6-bisphosphate (R00756, EC 2.7.1.11). Catalysed by ATP-dependent phosphofructokinase / diphosphate-dependent phosphofructokinase: pfkA1_1 (Enr17x_24270), pfkA1_2 (Enr17x_30990), pfp (Enr17x_03440).
(4) D-Fructose 1,6-bisphosphate <=> D-Glyceraldehyde 3-phosphate. D-Fructose 1,6-bisphosphate <=> Glycerone phosphate + D-Glyceraldehyde 3-phosphate (R01068, EC 4.1.2.13). Catalysed by fructose-bisphosphate aldolase, class I: fda_2 (Enr17x_43490), fda_1 (Enr17x_03660); fructose-bisphosphate aldolase, class II: fba (Enr17x_11250).

[Further reactions]
2-Dehydro-3-deoxy-6-phospho-D-gluconate <=> D-Glyceraldehyde 3-phosphate + Pyruvate (R05605, EC 4.1.2.14). Catalysed by 2-dehydro-3-deoxyphosphogluconate aldolase / (4S)-4-hydroxy-2-oxoglutarate aldolase: kdgA (Enr17x_25780).
D-Ribose 5-phosphate <=> 5-Phospho-alpha-D-ribose 1-diphosphate. ATP + D-Ribose 5-phosphate <=> AMP + 5-Phospho-alpha-D-ribose 1-diphosphate (R01049, EC 2.7.6.1). Catalysed by ribose-phosphate pyrophosphokinase: prs_1 (Enr17x_35290), prs_2 (Enr17x_44040).
2-Dehydro-3-deoxy-D-gluconate => 2-Dehydro-3-deoxy-6-phospho-D-gluconate. ATP + 2-Dehydro-3-deoxy-D-gluconate <=> ADP + 2-Dehydro-3-deoxy-6-phospho-D-gluconate (R01541, EC 2.7.1.45). Catalysed by 2-dehydro-3-deoxygluconokinase: kdgK_2 (Enr17x_59980).
D-Xylulose 5-phosphate => D-Glyceraldehyde 3-phosphate. D-Xylulose 5-phosphate + Orthophosphate <=> Acetyl phosphate + D-Glyceraldehyde 3-phosphate + H2O (R01621, EC 4.1.2.9). Catalysed by xylulose-5-phosphate/fructose-6-phosphate phosphoketolase: xpkA (Enr17x_03650).
D-Fructose 6-phosphate <=> D-Fructose 1,6-bisphosphate. Diphosphate + D-Fructose 6-phosphate <=> Orthophosphate + D-Fructose 1,6-bisphosphate (R00764, EC 2.7.1.90). Catalysed by ATP-dependent phosphofructokinase / diphosphate-dependent phosphofructokinase: pfkA1_1, pfkA1_2, pfp.
alpha-D-Glucose 6-phosphate <=> beta-D-Fructose 6-phosphate (R02740, EC 5.3.1.9). Catalysed by glucose-6-phosphate isomerase: pgi.
D-Glycerate => 2-Phospho-D-glycerate. D-Glycerate + ATP <=> 2-Phospho-D-glycerate + ADP (R08572, EC 2.7.1.165). Catalysed by glycerate 2-kinase: ttuD (Enr17x_11180).
D-Glucono-1,5-lactone => D-Gluconic acid. D-Glucono-1,5-lactone + H2O <=> D-Gluconic acid (R01519, EC 3.1.1.17). Catalysed by gluconolactonase: gnl_3 (Enr17x_11610), Enr17x_27790, gnl_4 (Enr17x_40440), gnl_5 (Enr17x_45530), gnl_1 (Enr17x_02320), gnl_2 (Enr17x_03260).
D-Ribose <=> D-Ribose 5-phosphate. ATP + D-Ribose <=> ADP + D-Ribose 5-phosphate (R01051, EC 2.7.1.15). Catalysed by ribokinase: rbsK_2 (Enr17x_23020).
alpha-D-Ribose 1-phosphate <=> D-Ribose 5-phosphate (R01057, EC 5.4.2.2). Catalysed by phosphoglucomutase: pgcA (Enr17x_09570).
beta-D-Glucose <=> D-Glucono-1,5-lactone. beta-D-Glucose + NAD+ <=> D-Glucono-1,5-lactone + NADH + H+ (R01520, EC 1.1.1.47). Catalysed by glucose 1-dehydrogenase: ycdF (Enr17x_56670).
beta-D-Glucose <=> D-Glucono-1,5-lactone. beta-D-Glucose + NADP+ <=> D-Glucono-1,5-lactone + NADPH + H+ (R01521, EC 1.1.1.47). Catalysed by glucose 1-dehydrogenase: ycdF.
2-Deoxy-D-ribose 5-phosphate <=> D-Glyceraldehyde 3-phosphate. 2-Deoxy-D-ribose 5-phosphate <=> D-Glyceraldehyde 3-phosphate + Acetaldehyde (R01066, EC 4.1.2.4). Catalysed by deoxyribose-phosphate aldolase: deoC (Enr17x_45990).
Deoxyribose <=> 2-Deoxy-D-ribose 5-phosphate. 2-Deoxy-D-ribose 5-phosphate + ADP <=> Deoxyribose + ATP (R02750, EC 2.7.1.15). Catalysed by ribokinase: rbsK_2.
D-Glucose => D-Glucono-1,5-lactone. D-Glucose + Ubiquinone <=> D-Glucono-1,5-lactone + Ubiquinol (R06620, EC 1.1.5.2). Catalysed by quinoprotein glucose dehydrogenase: gdhB_3 (Enr17x_48280).

This pathway is Pentose phosphate pathway - Gimesia fumaroli.
KEGG pathway gfm00030
Class: Metabolism > Carbohydrate metabolism

[Modules complete in this genome]
Pentose phosphate pathway (Pentose phosphate cycle) (M00004)
PRPP biosynthesis, ribose-5P => PRPP (M00005)
Pentose phosphate pathway, oxidative phase, glucose-6P => ribulose-5P (M00006)
Pentose phosphate pathway, non-oxidative phase, fructose-6P => ribose-5P (M00007)
